Amino Acid Metabolism in Mycobacterium szulgai DSM 44166
Subsystem of EMBL GEMs Mycobacterium szulgai DSM 44166, a genome-scale metabolic model of Mycobacterium szulgai DSM 44166. It holds 3 reactions and 5 genes.
The model file names no subsystems; reactions are grouped by the subsystem or pathway that their identifiers have in BiGG, VMH, KEGG or MetaCyc, so a group may be only a fragment of its pathway.

1. L-alanine dehydrogenase (ALAD_L), EC 1.4.1.1
   L-Alanine + H2O + NAD+ → H+ + NADH + Ammonium + Pyruvate  (cytosol)
   Genes: WP_085669362.1

2. Pyridoxal-5-phosphate synthase (PLPS)
   Glyceraldehyde 3-phosphate + L-Glutamine + Alpha-D-Ribose 5-phosphate → L-Glutamate + H+ + 3 H2O + Phosphate + Pyridoxal 5'-phosphate  (cytosol)
   Genes: WP_085670670.1 and WP_085670677.1

3. Ornithine transacetylase (ORNTAC), EC 2.3.1.35
   N2-Acetyl-L-ornithine + L-Glutamate ⇌ N-Acetyl-L-glutamate + Ornithine  (cytosol)
   Genes: WP_085671643.1 or WP_085674009.1

Genes: WP_085669362.1, WP_085671643.1, WP_085674009.1, WP_085670670.1, WP_085670677.1